# Peroxisome - Psychrobacter raelei
KEGG pathway prae04146
Organism: Psychrobacter raelei (Prokaryotes > Bacteria > other Gammaproteobacteria > Psychrobacter)
The steps and any description are KEGG's general ones. This genome's genes are matched to them by orthology.
Only part of this genome's gene assignments is listed here.
Class: Cellular Processes > Transport and catabolism

## Genes
MN210_04540: catalase [K03781; EC 1.11.1.6]
